A KEGG organism pathway
Organism: Streptacidiphilus sp. P02-A3a (Prokaryotes > Bacteria > Actinomycetota > Streptacidiphilus)
The steps and any description are KEGG's general ones. This genome's genes are matched to them by orthology.

Reactions:
Nitrite => Ammonia. Ammonia + 3 NAD+ + 2 H2O <=> Nitrite + 3 NADH + 3 H+ (R00787, EC 1.7.1.15). Catalysed by nitrite reductase (NADH) large subunit: nirB (GXP74_03025), nirB (GXP74_17150); nitrite reductase (NADH) small subunit: nirD (GXP74_03020), nirD (GXP74_17155).
Ammonia => L-Glutamine. ATP + L-Glutamate + Ammonia <=> ADP + Orthophosphate + L-Glutamine (R00253, EC 6.3.1.2). Catalysed by glutamine synthetase: GXP74_09460, glnA (GXP74_09745), GXP74_15885, GXP74_23920, GXP74_30695.
L-Glutamate <=> Ammonia. L-Glutamate + NAD+ + H2O <=> 2-Oxoglutarate + Ammonia + NADH + H+ (R00243, EC 1.4.1.2). Catalysed by glutamate dehydrogenase: GXP74_06200.
L-Glutamate <=> Ammonia. L-Glutamate + NADP+ + H2O <=> 2-Oxoglutarate + Ammonia + NADPH + H+ (R00248, EC 1.4.1.13). Catalysed by glutamate synthase (NADPH) small chain: GXP74_10570, GXP74_12705.
L-Glutamine => L-Glutamate. 2 L-Glutamate + NADP+ <=> L-Glutamine + 2-Oxoglutarate + NADPH + H+ (R00114, EC 1.4.1.13). Catalysed by glutamate synthase (NADPH) small chain: GXP74_10570, GXP74_12705.
CO2 => HCO3-. HCO3- + H+ <=> CO2 + H2O (R10092, EC 4.2.1.1). Catalysed by carbonic anhydrase: GXP74_02570, GXP74_10260, GXP74_17430, GXP74_28235.
2-Nitropropane => Nitrite. Ethylnitronate + Oxygen + Reduced FMN <=> Acetaldehyde + Nitrite + FMN + H2O (R00025, EC 1.13.12.16). Catalysed by nitronate monooxygenase: GXP74_31230.

Other genes on the map:
GXP74_03015: NarK/NasA family nitrate transporter [K02575]
GXP74_17160: NarK/NasA family nitrate transporter [K02575]

This pathway is Nitrogen metabolism - Streptacidiphilus sp. P02-A3a.
KEGG pathway strh00910
Class: Metabolism > Energy metabolism

The biological process of the nitrogen cycle is a complex interplay among different microorganisms catalyzing different reactions, where nitrogen is found in various oxidation states ranging from +5 in nitrate to -3 in ammonia. The core nitrogen cycle involves four reduction pathways and two oxidation pathways. Nitrogen fixation is the process of reducing atmospheric molecular nitrogen to ammonia, a biologically useful reduced form incorporated into amino acids and other vital compounds. The ability of fixing atmospheric nitrogen by the nitrogenase enzyme complex is present in restricted prokaryotes (diazotrophs). The other reduction pathways are assimilatory nitrate reduction and dissimilatory nitrate reduction both for conversion to ammonia, and denitrification. Denitrification is a respiration in which nitrate or nitrite is reduced as a terminal electron acceptor under low oxygen or anoxic conditions, producing gaseous nitrogen compounds (N2, NO and N2O) to the atmosphere. The two oxidation pathways are nitrification and anaerobic ammonium oxidation (anammox). Nitrification is the oxidation of ammonia (NH3) with oxygen into nitrite followed by the oxidation of nitrite into nitrate. The first step is performed by ammonia-oxidizing microorganisms (e.g., Nitrosomonas and Nitrosococcus) and the second step by nitrite-oxidizing microorganisms (e.g., Nitrobacter). Anammox is a biochemical process of oxidizing ammonium (NH4+) into dinitrogen gas (N2) using nitrite as an electron acceptor. It occurs in the anammoxosome, a membrane bound compartment inside the cytoplasm, of anammox bacteria (e.g., Planctomycetes).
